One subsystem of AGORA2 Bacteroides neonati MS4, a genome-scale metabolic model of Bacteroides neonati MS4, version 2.01: 20 reactions and 18 genes.

1. acetylglutamate kinase, EC 2.7.2.8
   N-acetyl-L-glutamate(2-) + ATP -> N-acetyl-L-gamma-glutamyl phosphate(3-) + ADP  (cytosol)
   Genes: TY03_RS02610
   MetaNetX MNXR382

2. N-acetylornithine carbamoyltransferase, EC 2.1.3.9
   N(2)-acetyl-L-ornithine + Carbamoyl phosphate -> N-Acetyl-L-citrulline + hydrogenphosphate  (cytosol)
   Genes: TY03_RS12980
   MetaNetX MNXR8742

3. acetylornithine transaminase, EC 2.6.1.11
   N(2)-acetyl-L-ornithine + 2-Oxoglutarate <-> 2-acetamido-5-oxopentanoate + L-glutamate  (cytosol)
   Genes: TY03_RS13095
   MetaNetX MNXR30610

4. glutamate 5-kinase, EC 2.7.2.11
   ATP + L-glutamate -> ADP + L-Glutamate 5-phosphate  (cytosol)
   Genes: TY03_RS12990
   MetaNetX MNXR32778

5. Glutamate-5-semialdehyde dehydrogenase, reversible, EC 1.2.1.41
   L-Glutamate 5-phosphate + proton + Nicotinamide adenine dinucleotide phosphate - reduced <-> L-Glutamate 5-semialdehyde + Nicotinamide adenine dinucleotide phosphate + hydrogenphosphate  (cytosol)
   Genes: TY03_RS12985
   MetaNetX MNXR2454

6. amidase, EC 3.5.1.4
   4-Guanidinobutanamide + Water -> 4-Guanidinobutanoate + Ammonium  (cytosol)
   Genes: TY03_RS09455
   MetaNetX MNXR81677

7. amidase, EC 3.5.1.4
   Water + 2-Phenylacetamide -> Ammonium + phenylacetate  (cytosol)
   Genes: TY03_RS09455
   MetaNetX MNXR81678

8. amidase, EC 3.5.1.4
   Acetamide + Water -> Acetate + Ammonium  (cytosol)
   Genes: TY03_RS09455
   MetaNetX MNXR81680

9. amidase, EC 3.5.1.4
   Acrylamide + Water -> acrylate + Ammonium  (cytosol)
   Genes: TY03_RS09455
   MetaNetX MNXR81681

10. arginine decarboxylase, EC 4.1.1.19
   L-arginine + proton -> agmatinium(2+) + Carbon dioxide  (cytosol)
   Genes: TY03_RS02615
   MetaNetX MNXR778

11. Agmantine deiminase, EC 3.5.3.12
   agmatinium(2+) + Water -> N-Carbamoylputrescine + Ammonium  (cytosol)
   Genes: TY03_RS09450
   MetaNetX MNXR81576

12. L-Erythro-4-Hydroxyglutamate:2-Oxoglutarate Aminotransferase, EC 2.6.1.1
   2-Oxoglutarate + erythro-4-hydroxy-L-glutamate(1-) -> 4-hydroxy-2-oxoglutarate(2-) + L-glutamate  (cytosol)
   Genes: TY03_RS03755 or TY03_RS08815 or TY03_RS20565 or TY03_RS13550
   MetaNetX MNXR33771

13. 2-dehydro-3-deoxy-phosphogluconate aldolase, EC 4.1.2.14
   4-hydroxy-2-oxoglutarate(2-) <-> glyoxylate + Pyruvate  (cytosol)
   Genes: TY03_RS10825 and TY03_RS10825
   MetaNetX MNXR1487

14. methylthioadenosine nucleosidase, EC 3.2.2.16
   5-Methylthioadenosine + Water -> 5-Methylthio-D-ribose + Adenine  (cytosol)
   Genes: (TY03_RS01095 or TY03_RS06340) and (TY03_RS06340 or TY03_RS01095)
   MetaNetX MNXR3638

15. L-ProlineNADP+ 5-oxidoreductase, EC 1.5.1.2
   Nicotinamide adenine dinucleotide phosphate + L-proline <-> 1-Pyrroline-5-carboxylate + 2 proton + Nicotinamide adenine dinucleotide phosphate - reduced  (cytosol)
   Genes: TY03_RS13090
   MetaNetX MNXR7299

16. L-ProlineNAD+ 5-Oxidoreductase, EC 1.5.1.2, 1.5.99.8
   Nicotinamide adenine dinucleotide + L-proline -> 1-Pyrroline-5-carboxylate + 2 proton + Nicotinamide adenine dinucleotide - reduced  (cytosol)
   Genes: TY03_RS13090
   Rhea 14108; KEGG R01248; MetaNetX MNXR102303

17. Proline Dehydrogenase, EC 1.5.-.-, 1.5.99.8
   Flavin adenine dinucleotide oxidized + L-proline -> 1-Pyrroline-5-carboxylate + Flavin adenine dinucleotide reduced + proton  (cytosol)
   Genes: TY03_RS14300
   KEGG R10507; MetaNetX MNXR103187

18. Proline dehydrogenase (trans-4-Hydroxy-L-proline), EC 1.5.99.8
   trans-4-hydroxy-L-proline + Flavin adenine dinucleotide oxidized <-> L-1-Pyrroline-3-hydroxy-5-carboxylate + Flavin adenine dinucleotide reduced + proton  (cytosol)
   Genes: TY03_RS14300
   MetaNetX MNXR85051

19. Spermidine acetyltransferase, EC 2.3.1.57
   Acetyl-CoA + Spermidine -> N(1)-acetylspermidinium(2+) + Coenzyme A + proton  (cytosol)
   Genes: TY03_RS08825
   MetaNetX MNXR104491

20. Spermidine acetyltransferase (N8), EC 2.3.1.57, 2.6.1.29
   Acetyl-CoA + Spermidine -> Coenzyme A + proton + N(8)-acetylspermidinium(2+)  (cytosol)
   Genes: TY03_RS08825
   MetaNetX MNXR104492

Subsystem: Arginine and proline metabolism